Pentose phosphate pathway in Tindallia magadiensis

Class: Carbohydrate degradation. Proteins placed by automatic annotation (unreviewed entries).

Sub-pathway: D-glyceraldehyde 3-phosphate and beta-D-fructose 6-phosphate from D-ribose 5-phosphate and D-xylulose 5-phosphate (non-oxidative stage)
Step 2 of 3: transaldolase (EC 2.2.1.2). Genes: tal (SAMN05192551_102173, A0A1I3C2L3)
  D-sedoheptulose 7-phosphate + D-glyceraldehyde 3-phosphate = D-erythrose 4-phosphate + beta-D-fructose 6-phosphate [RHEA:17053]
